Organism: Crassostrea virginica. Proteins placed by automatic annotation (unreviewed entries).

Sub-pathway: L-homocysteine from S-adenosyl-L-homocysteine
Step 1 of 1: adenosylhomocysteinase (EC 3.13.2.1). Genes: LOC111106176 (A0A8B8AZ52), LOC111107029 (A0A8B8B2P0), LOC111135193 (A0A8B8EJA3), LOC111135192 (A0A8B8ELB5)
  S-adenosyl-L-homocysteine + H2O = L-homocysteine + adenosine [RHEA:21708]

Pathway: L-homocysteine biosynthesis (amino-acid biosynthesis) in Crassostrea virginica.
